A KEGG organism pathway
Organism: Sporomusa silvacetica (Prokaryotes > Bacteria > other Bacillota > Sporomusa)
Genes are placed on KEGG's reference pathway by orthology. The organism may not use every step.
Only part of this genome's gene assignments is listed here.

[Reaction sequence 1 (genes listed for only part of it)]
(1) Oxaloacetate + Acetyl-CoA <=> Citrate. Citrate + CoA <=> Acetyl-CoA + H2O + Oxaloacetate (R00351, EC 2.3.3.5). Catalysed by 2-methylcitrate synthase: citZ (SPSIL_006440).
(2) Citrate <=> Isocitrate. Reaction R01325 then R01900 or R01324.
(3) Isocitrate <=> 2-Oxoglutarate. Isocitrate + NAD+ <=> 2-Oxoglutarate + CO2 + NADH + H+ (R00709, EC 1.1.1.41). Catalysed by isocitrate dehydrogenase (NAD+): icd (SPSIL_006420).

[Further reactions]
- Enzyme N6-(dihydrolipoyl)lysine <=> Enzyme N6-(lipoyl)lysine. Enzyme N6-(dihydrolipoyl)lysine + NAD+ <=> Enzyme N6-(lipoyl)lysine + NADH + H+ (R07618, EC 1.8.1.4). Catalysed by dihydrolipoyl dehydrogenase: pdhD (SPSIL_024060), lpd (SPSIL_052820).
- 2-Oxoglutarate <=> Succinyl-CoA. 2 Reduced ferredoxin + Succinyl-CoA + CO2 + 2 H+ <=> 2 Oxidized ferredoxin + 2-Oxoglutarate + CoA (R01197, EC 1.2.7.11, 1.2.7.3). Catalysed by 2-oxoglutarate/2-oxoacid ferredoxin oxidoreductase subunit alpha: korA_1 (SPSIL_002960), korA_2 (SPSIL_015830), padG_1 (SPSIL_019170), korA_3 (SPSIL_046390), korA_4 (SPSIL_057210).
- Succinate <=> Fumarate. Quinone + Succinate <=> Hydroquinone + Fumarate (R02164, EC 1.3.5.1). Catalysed by succinate dehydrogenase iron-sulfur subunit: sdhB_2 (SPSIL_048970); succinate dehydrogenase cytochrome b subunit: sdhE_2 (SPSIL_048960); succinate dehydrogenase iron-sulfur subunit: frdB (SPSIL_040960).
- Fumarate <=> (S)-Malate. (S)-Malate <=> Fumarate + H2O (R01082, EC 4.2.1.2). Catalysed by fumarate hydratase subunit alpha: ttdA (SPSIL_016910); fumarate hydratase subunit beta: fumB (SPSIL_016920).
- Pyruvate <=> Acetyl-CoA. 2 Reduced ferredoxin + Acetyl-CoA + CO2 + 2 H+ <=> 2 Oxidized ferredoxin + Pyruvate + CoA (R01196, EC 1.2.7.1, 1.2.7.11). Catalysed by pyruvate ferredoxin oxidoreductase beta subunit: padI (SPSIL_057820); pyruvate ferredoxin oxidoreductase delta subunit: SPSIL_015720, ndhI_4 (SPSIL_049390); 2-oxoglutarate/2-oxoacid ferredoxin oxidoreductase subunit alpha: korA_1, korA_2, padG_1, korA_3, korA_4; 2-oxoisovalerate/pyruvate ferredoxin oxidoreductase gamma subunit: padE_2 (SPSIL_057850).
- [Dihydrolipoyllysine-residue acetyltransferase] S-acetyldihydrolipoyllysine <=> Acetyl-CoA + Enzyme N6-(dihydrolipoyl)lysine. Acetyl-CoA + Enzyme N6-(dihydrolipoyl)lysine <=> CoA + [Dihydrolipoyllysine-residue acetyltransferase] S-acetyldihydrolipoyllysine (R02569, EC 2.3.1.12). Catalysed by pyruvate dehydrogenase E2 component (dihydrolipoyllysine-residue acetyltransferase): pdhC_2 (SPSIL_023800), pdhC_3 (SPSIL_030570).
- Oxaloacetate => Phosphoenolpyruvate. ATP + Oxaloacetate <=> ADP + Phosphoenolpyruvate + CO2 (R00341, EC 4.1.1.49). Catalysed by phosphoenolpyruvate carboxykinase (ATP): pckA (SPSIL_032480).
- Pyruvate => Oxaloacetate. ATP + Pyruvate + HCO3- <=> ADP + Orthophosphate + Oxaloacetate (R00344, EC 6.4.1.1). Catalysed by pyruvate carboxylase: pycA (SPSIL_015550).

The pathway described above: Citrate cycle (TCA cycle) - Sporomusa silvacetica
KEGG pathway ssid00020
Class: Metabolism > Carbohydrate metabolism

[Modules complete in this genome]
- Citrate cycle, first carbon oxidation, oxaloacetate => 2-oxoglutarate (M00010)
- Gluconeogenesis, oxaloacetate => fructose-6P (M00003)
